One subsystem of EMBL GEMs Sphingobacterium wenxiniae DSM 22789, a genome-scale metabolic model of Sphingobacterium wenxiniae DSM 22789: 5 reactions and 3 genes.
The model file names no subsystems; reactions are grouped by the subsystem or pathway that their identifiers have in BiGG, VMH, KEGG or MetaCyc, so a group may be only a fragment of its pathway.

1. 3-hydroxyacyl-CoA dehydratase (3-hydroxyisobutyryl-CoA) (mitochondria), EC 4.2.1.17
   H2O + 2-Methylprop-2-enoyl-CoA => (S)-3-Hydroxyisobutyryl-CoA  (cytosol)

2. 2 Methylprop 2 enoyl CoA  2 Methylbut 2 enoyl CoA, EC 4.2.1.17
   H2O + Trans-2-Methylbut-2-enoyl-CoA <=> (S)-3-Hydroxy-2-methylbutyryl-CoA  (cytosol)
   Genes: WP_093366599.1

3. 3 hydroxyacyl CoA dehydrogenase  2 Methylacetoacetyl CoA, EC 1.1.1.35
   NAD+ + (S)-3-Hydroxy-2-methylbutyryl-CoA <=> H+ + NADH + 2-Methyl-3-acetoacetyl-CoA  (cytosol)
   Genes: WP_093364441.1

4. 2-Methylacetyl-CoA thiolase, EC 2.3.1.9
   CoA + 2-Methyl-3-acetoacetyl-CoA => Acetyl-CoA + Propanoyl-CoA  (cytosol)
   Genes: WP_093364438.1

5. 2-oxoisovalerate dehydrogenase (acylating; 3-methyl-2-oxopentanoate), EC 1.2.1.25
   (S)-3-Methyl-2-oxopentanoate + CoA + NAD+ => CO2 + NADH + 2-Methylbutanoyl-CoA  (cytosol)

Subsystem: Valine, leucine and isoleucine degradation